A KEGG organism pathway
Organism: Aneurinibacillus sp. XH2 (Prokaryotes > Bacteria > Bacilli > Aneurinibacillus)
Derived from the reference map by orthology, which does not show that the pathway is active here.

## Genes
* eno (ACH33_02400): enolase [K01689; EC 4.2.1.11]
* ACH33_07510: polyribonucleotide nucleotidyltransferase [K00962; EC 2.7.7.8]
* ACH33_02425: ribonuclease R [K12573; EC 3.1.13.1]
* ACH33_12030: RNA helicase [K05592; EC 5.6.2.7]
* ACH33_12680: hypothetical protein [K05592; EC 5.6.2.7]
* ACH33_12600: hypothetical protein [K03654; EC 5.6.2.4]
* ACH33_01350: transcription termination factor Rho [K03628]
* ACH33_12000: ribonuclease Y [K18682; EC 3.1.-.-]
* ACH33_07560: ribonuclease J [K12574; EC 3.1.-.-]
* ACH33_13315: ATP-dependent 6-phosphofructokinase [K00850; EC 2.7.1.11]
* dnaK (ACH33_05310): molecular chaperone DnaK [K04043]
* groEL (ACH33_16350): molecular chaperone GroEL [K04077; EC 5.6.1.7]
* ACH33_08205: RNA chaperone Hfq [K03666]
* ACH33_03970: RNA degradosome polyphosphate kinase [K00937; EC 2.7.4.1]

The pathway described above: RNA degradation - Aneurinibacillus sp. XH2
KEGG pathway anx03018
Class: Genetic Information Processing > Folding, sorting and degradation
